A KEGG organism pathway
Organism: Ochotona curzoniae (black-lipped pika) (Eukaryotes > Animals > Mammals > Lagomorpha)
The steps and any description are KEGG's general ones. This genome's genes are matched to them by orthology.

## Interactions and regulation (reference wiring, genes placed by orthology)
SLC8A3/SLC8A2/SLC8A1 is linked to Sodium cation and Calcium cation (relation type not given).
Calcium cation is linked to PLCD1/PLCD4/PLCD3 and MCU (relation type not given).
PLCD1/PLCD4/PLCD3 is linked to ITPR1/ITPR2 via D-myo-Inositol 1,4,5-trisphosphate.
PLCD1/PLCD4/PLCD3 is linked to PRKCA/PRKCB/PRKCG via Diacylglycerol.
ITPR1/ITPR2 is linked to Calcium cation (relation type not given).
PRKCA/PRKCB/PRKCG is linked to Calcium cation (relation type not given).
CHRM1 group (CHRM1, CHRM3, CHRM5, ADRB1, ADRB2, ADRB3, DRD1, HRH2, HTR5A, HTR6, HTR7, ADORA2A, ADORA2B, DRD5, 121155709 [HTR5]) activates GNAS/121161676 [GNAS].
GNAS/121161676 [GNAS] activates ADCY1 group (ADCY1, ADCY2, ADCY3, ADCY4, ADCY7, ADCY8, ADCY9, 121167840 [ADCY9]).
ADCY1 group is linked to PRKACB/PRKACA/121169193 [PKA] via 3',5'-Cyclic AMP.
PRKACB/PRKACA/121169193 [PKA] inhibits PLN by phosphorylation.
PLN inhibits ATP2A1/ATP2A2/ATP2A3.
ATP2A1/ATP2A2/ATP2A3 is linked to Calcium cation (relation type not given).
ATP2B3 group (ATP2B3, ATP2B1, ATP2B4, ATP2B2) is linked to Calcium cation (relation type not given).
STIM1/STIM2 activates ORAI1 group (ORAI1, ORAI2, ORAI3, 121167984 [ORAI2]).
ORAI1 group is linked to Calcium cation (relation type not given).
SLN group (SLN, MRLN, ARLN, ERLN, 121144547 [ALN]) inhibits ATP2A1/ATP2A2/ATP2A3.
The complex of VDAC1/VDAC2/VDAC3 + PPIF + SLC25A4 group (SLC25A4, SLC25A31, SLC25A5, 121148060 [SLC25A4S]) is linked to Calcium cation (relation type not given).
TNNC2 is linked to Calcium cation (relation type not given).
CACNA1C group (CACNA1C, CACNA1D, CACNA1F, CACNA1S, 121167446 [CACNA1C]) is linked to Calcium cation (relation type not given).
CACNA1C group activates RYR1 group (RYR1, RYR2, RYR3, 121166876 [RYR1]).
RYR1 group is linked to Calcium cation (relation type not given).
CACNA1A/CACNA1B/CACNA1E is linked to Calcium cation (relation type not given).
CACNA1G/CACNA1H/CACNA1I is linked to Calcium cation (relation type not given).
CHRNA7 group (CHRNA7, GRIN1, GRIN2A, GRIN2C, GRIN2D, GRIN3A, GRIN3B, P2RX2, P2RX3, P2RX4, P2RX5, P2RX6, P2RX7) is linked to Calcium cation (relation type not given).
HRC binds TRDN.
HRC binds ATP2A1/ATP2A2/ATP2A3.
PHKG2 group (PHKG2, PHKG1, PHKB, PHKA2, PHKA1, 121166828 [PHKG]) binds CALML3 group (CALML3, CALML5, CALML4, CALM1, CALM3, CALM2).
CALML3 group activates MYLK2 group (MYLK2, MYLK3, MYLK4, MYLK, 121167758 [MYLK], 121167776 [MYLK]), PDE1C/PDE1A/PDE1B and ADCY1/ADCY3/ADCY8.
CALML3 group is linked to Calcium cation (relation type not given).
CALML3 group binds NOS1/NOS2/NOS3.
PPP3CA group (PPP3CA, PPP3CC, PPP3CB, PPP3R2, PPP3R1) binds CALML3 group.
PPP3CA group activates NFATC1 group (NFATC1, NFATC2, NFATC3, NFATC4) by dephosphorylation.
CAMK1D group (CAMK1D, CAMK1G, CAMK1, CAMK2B, CAMK2D, CAMK2G, CAMK2A, CAMK4) binds CALML3 group.
EGF group (EGF, TGFA, PDGFA, PDGFB, PDGFC, PDGFD, FGF1, FGF2, FGF20, FGF5, FGF7, FGF4, FGF3, FGF17, FGF18, FGF10, FGF6, FGF9, FGF22, FGF8, FGF16, FGF19, FGF23, VEGFA, VEGFB, VEGFC, VEGFD, NGF, HGF, MST1, GDNF, 121158611 [VEGFA], 121159253 [VEGFB], 121166703 [GDNF]) activates EGFR group (EGFR, ERBB2, ERBB3, ERBB4, PDGFRA, PDGFRB, FGFR1, FGFR2, FGFR3, FGFR4, FLT1, FLT4, KDR, NTRK1, NTRK2, NTRK3, MET, MST1R, RET, 121168093 [ERBB4], 121167528 [FGFR4], 121170118 [FLT1]).
EGFR group activates PLCG1/PLCG2.
PLCG1/PLCG2 is linked to ITPR1/ITPR2 via D-myo-Inositol 1,4,5-trisphosphate.
PLCG1/PLCG2 is linked to PRKCA/PRKCB/PRKCG via Diacylglycerol.
F2R group (F2R, BDKRB1, BDKRB2, CHRM1, CHRM2, CHRM3, ADRA1A, ADRA1B, ADRA1D, HRH1, HTR2B, HTR2A, HTR2C, AGTR1, GRPR, CCKAR, CCKBR, CXCR4, EDNRA, NTSR1, TACR1, TACR2, AVPR1A, AVPR1B, OXTR, LHCGR, PTGER1, PTGER3, PTGFR, TBXA2R, PTAFR, TRHR, LTB4R2, CYSLTR1, CYSLTR2, GRM5) activates GNAQ/GNA11/GNA14.
GNAQ/GNA11/GNA14 activates PLCB2 group (PLCB2, PLCB3, PLCB1, PLCB4).
PLCB2 group is linked to ITPR1/ITPR2 via D-myo-Inositol 1,4,5-trisphosphate.
PLCB2 group is linked to PRKCA/PRKCB/PRKCG via Diacylglycerol.
121148334 [TRAV] activates PLCG1/PLCG2.
PLCE1 is linked to ITPR1/ITPR2 via D-myo-Inositol 1,4,5-trisphosphate.
PLCE1 is linked to PRKCA/PRKCB/PRKCG via Diacylglycerol.
PLCE1 is linked to 3',5'-Cyclic AMP (relation type not given).
PLCZ1 is linked to ITPR1/ITPR2 via D-myo-Inositol 1,4,5-trisphosphate.
PLCZ1 is linked to PRKCA/PRKCB/PRKCG via Diacylglycerol.
CASQ1/CASQ2 binds the complex of TRDN + RYR1 group.
PTK2B is linked to Calcium cation (relation type not given).
CD38 is linked to RYR1 group via Cyclic ADP-ribose.
CD38 is linked to ATP and NADH (relation type not given).
CD38 is linked to TPCN1/TPCN2 via Nicotinic acid adenine dinucleotide phosphate.
TPCN1/TPCN2 is linked to Calcium cation (relation type not given).
SPHK2/SPHK1 is linked to Sphingosine 1-phosphate (relation type not given).
1-Phosphatidyl-1D-myo-inositol 3,5-bisphosphate is linked to TPCN1/TPCN2 and MCOLN1/MCOLN2 (relation type not given).
MCOLN1/MCOLN2 is linked to Calcium cation (relation type not given).
ITPKB group (ITPKB, ITPKA, ITPKC, 121168185 [ITPK]) is linked to Calcium cation (relation type not given).

## Genes
PHKG2 (121151531): phosphorylase kinase gamma subunit [K00871; EC 2.7.11.19]
PHKG1 (121151921): phosphorylase kinase gamma subunit [K00871; EC 2.7.11.19]
121166828: phosphorylase kinase gamma subunit [K00871; EC 2.7.11.19]
MYLK2 (121157121): myosin-light-chain kinase [K00907; EC 2.7.11.18]
MYLK3 (121158113): myosin-light-chain kinase [K00907; EC 2.7.11.18]
MYLK4 (121158973): myosin-light-chain kinase [K00907; EC 2.7.11.18]
121167758: myosin-light-chain kinase [K00907; EC 2.7.11.18]
121167776: myosin-light-chain kinase [K00907; EC 2.7.11.18]
MYLK (121171137): myosin-light-chain kinase [K00907; EC 2.7.11.18]
ITPKB (121147974): 1D-myo-inositol-triphosphate 3-kinase [K00911; EC 2.7.1.127]
ITPKA (121148535): 1D-myo-inositol-triphosphate 3-kinase [K00911; EC 2.7.1.127]
ITPKC (121153637): 1D-myo-inositol-triphosphate 3-kinase [K00911; EC 2.7.1.127]
121168185: 1D-myo-inositol-triphosphate 3-kinase [K00911; EC 2.7.1.127]
PLCG1 (121157332): (RefSeq) 1-phosphatidylinositol 4,5-bisphosphate phosphodiesterase gamma-1 isoform X1 [K01116; EC 3.1.4.11]
CD38 (121146456): (RefSeq) ADP-ribosyl cyclase/cyclic ADP-ribose hydrolase 1 [K01242; EC 3.2.2.6, 2.4.99.20]
CALML3 (121147970): (RefSeq) calmodulin-like protein 3 [K02183]
CALML5 (121147978): (RefSeq) calmodulin-like protein 5 [K02183]
CALML4 (121149239): (RefSeq) LOW QUALITY PROTEIN: calmodulin-like protein 4 [K02183]
CALM1 (121152907): (RefSeq) calmodulin-1 isoform X1 [K02183]
CALM3 (121154814): (RefSeq) calmodulin-3 [K02183]
CALM2 (121164870): (RefSeq) calmodulin-2 [K02183]
NGF (121168615): nerve growth factor, beta [K02582]
PRKCA (121162506): (RefSeq) protein kinase C alpha type isoform X1 [K02677; EC 2.7.11.13]
NTRK1 (121161870): neurotrophic tyrosine kinase receptor type 1 [K03176; EC 2.7.10.1]
F2R (121160278): coagulation factor II (thrombin) receptor [K03914]
BDKRB1 (121153204): bradykinin receptor B1 [K03915]
BDKRB2 (121153098): bradykinin receptor B2 [K03916]
CHRM1 (121157583): muscarinic acetylcholine receptor M1 [K04129]
CHRM2 (121170866): muscarinic acetylcholine receptor M2 [K04130]
CHRM3 (121147998): muscarinic acetylcholine receptor M3 [K04131]
CHRM5 (121148862): muscarinic acetylcholine receptor M5 [K04133]
ADRA1A (121146550): adrenergic receptor alpha-1A [K04135]
ADRA1B (121153300): adrenergic receptor alpha-1B [K04136]
ADRA1D (121157185): adrenergic receptor alpha-1D [K04137]
ADRB1 (121164134): adrenergic receptor beta-1 [K04141]
ADRB2 (121151558): adrenergic receptor beta-2 [K04142]
ADRB3 (121149873): adrenergic receptor beta-3 [K04143]
DRD1 (121154073): dopamine receptor D1 [K04144]
HRH1 (121166108): histamine receptor H1 [K04149]
HRH2 (121151214): histamine receptor H2 [K04150]
HTR2B (121151094): 5-hydroxytryptamine receptor 2 [K04157]
HTR2A (121163517): 5-hydroxytryptamine receptor 2 [K04157]
HTR2C (121169224): 5-hydroxytryptamine receptor 2 [K04157]
121155709: 5-hydroxytryptamine receptor 5 [K04161]
HTR5A (121159276): 5-hydroxytryptamine receptor 5 [K04161]
HTR6 (121161382): 5-hydroxytryptamine receptor 6 [K04162]
HTR7 (121149821): 5-hydroxytryptamine receptor 7 [K04163]
AGTR1 (121152731): (RefSeq) type-1 angiotensin II receptor [K04166]
GRPR (121170217): gastrin-releasing peptide receptor [K04169]
CXCR4 (121150573): (RefSeq) C-X-C chemokine receptor type 4 [K04189]
CCKAR (121146765): cholecystokinin A receptor [K04194]
CCKBR (121145470): cholecystokinin B receptor [K04195]
EDNRA (121147127): endothelin receptor type A [K04197]
NTSR1 (121161703): neurotensin receptor 1 [K04211]
TACR1 (121165148): tachykinin receptor 1 [K04222]
TACR2 (121153495): tachykinin receptor 2 [K04223]
AVPR1A (121162887): arginine vasopressin receptor 1A [K04226]
AVPR1B (121159852): arginine vasopressin receptor 1B [K04227]
OXTR (121165881): oxytocin receptor [K04229]
LHCGR (121165403): lutropin-choriogonadotropic hormone receptor [K04248]
PTGER1 (121163337): prostaglandin E receptor 1 [K04258]
PTGER3 (121160979): prostaglandin E receptor 3 [K04260]
PTGFR (121160992): prostaglandin F receptor [K04262]
TBXA2R (121163166): thromboxane A2 receptor [K04264]
ADORA2A (121172015): adenosine receptor A2a [K04266]
ADORA2B (121170316): adenosine receptor A2b [K04267]
PTAFR (121167583): platelet-activating factor receptor [K04279]
TRHR (121155973): thyrotropin-releasing hormone receptor [K04282]
LTB4R2 (121148794): leukotriene B4 receptor 2 [K04297]
CYSLTR1 (121169056): cysteinyl leukotriene receptor 1 [K04322]
CYSLTR2 (121163520): cysteinyl leukotriene receptor 2 [K04323]
CACNA1A (121163255): voltage-dependent calcium channel P/Q type alpha-1A [K04344]
PRKACB (121161067): (RefSeq) cAMP-dependent protein kinase catalytic subunit beta isoform X1 [K04345; EC 2.7.11.11]
PRKACA (121163359): (RefSeq) cAMP-dependent protein kinase catalytic subunit alpha isoform X1 [K04345; EC 2.7.11.11]
121169193: cAMP-dependent protein kinase catalytic subunit alpha-like [K04345; EC 2.7.11.11]
PPP3CA (121147031): serine/threonine-protein phosphatase 2B catalytic subunit [K04348; EC 3.1.3.16]
PPP3CC (121150397): serine/threonine-protein phosphatase 2B catalytic subunit [K04348; EC 3.1.3.16]
PPP3CB (121153410): serine/threonine-protein phosphatase 2B catalytic subunit [K04348; EC 3.1.3.16]
EGF (121147500): pro-epidermal growth factor [K04357]
FGF20 (121146646): fibroblast growth factor [K04358]
FGF5 (121147282): fibroblast growth factor [K04358]
FGF7 (121149170): fibroblast growth factor [K04358]
FGF4 (121150027): fibroblast growth factor [K04358]
FGF3 (121150137): fibroblast growth factor [K04358]
FGF17 (121150406): fibroblast growth factor [K04358]
FGF18 (121154017): fibroblast growth factor [K04358]
FGF10 (121154514): fibroblast growth factor [K04358]
FGF6 (121155437): fibroblast growth factor [K04358]
FGF9 (121161735): fibroblast growth factor [K04358]
FGF22 (121163055): fibroblast growth factor [K04358]
FGF8 (121163987): fibroblast growth factor [K04358]
FGF16 (121169344): fibroblast growth factor [K04358]
PDGFA (121162743): platelet-derived growth factor subunit A isoform X1 [K04359]
NTRK2 (121144891): neurotrophic tyrosine kinase receptor type 2 [K04360; EC 2.7.10.1]
EGFR (121145630): epidermal growth factor receptor isoform X1 [K04361; EC 2.7.10.1]
FGFR1 (121149974): (RefSeq) fibroblast growth factor receptor 1 isoform X1 [K04362; EC 2.7.10.1]
PDGFRA (121147270): platelet-derived growth factor receptor alpha [K04363; EC 2.7.10.1]
NFATC1 (121159741): nuclear factor of activated T-cells, cytoplasmic 1 [K04446]
CAMK2B (121145899): calcium/calmodulin-dependent protein kinase (CaM kinase) II [K04515; EC 2.7.11.17]
CAMK2D (121147449): calcium/calmodulin-dependent protein kinase (CaM kinase) II [K04515; EC 2.7.11.17]
CAMK2G (121153418): calcium/calmodulin-dependent protein kinase (CaM kinase) II [K04515; EC 2.7.11.17]
CAMK2A (121154125): calcium/calmodulin-dependent protein kinase (CaM kinase) II [K04515; EC 2.7.11.17]
GRM5 (121145252): metabotropic glutamate receptor 5 [K04604]
GNAS (121161675): (RefSeq) guanine nucleotide-binding protein G(s) subunit alpha isoforms XLas isoform X1 [K04632]
121161676: neuroendocrine secretory protein 55-like [K04632]
GNAQ (121162037): (RefSeq) guanine nucleotide-binding protein G(q) subunit alpha isoform X1 [K04634]
GNA11 (121163178): (RefSeq) guanine nucleotide-binding protein subunit alpha-11 [K04635]
GNA14 (121162036): guanine nucleotide-binding protein subunit alpha-14 isoform X1 [K04636]
SPHK2 (121154845): sphingosine kinase [K04718; EC 2.7.1.91]
SPHK1 (121162549): sphingosine kinase [K04718; EC 2.7.1.91]
CHRNA7 (121148712): nicotinic acetylcholine receptor alpha-7 [K04809]
CACNA1B (121144561): voltage-dependent calcium channel N type alpha-1B [K04849]
CACNA1C (121151018): voltage-dependent calcium channel L type alpha-1C [K04850]
121167446: voltage-dependent calcium channel L type alpha-1C [K04850]
CACNA1D (121165781): voltage-dependent calcium channel L type alpha-1D [K04851]
CACNA1E (121159892): voltage-dependent calcium channel R type alpha-1E [K04852]
CACNA1F (121170417): voltage-dependent calcium channel L type alpha-1F [K04853]
CACNA1G (121170517): voltage-dependent calcium channel T type alpha-1G [K04854]
CACNA1H (121151909): voltage-dependent calcium channel T type alpha-1H [K04855]
CACNA1I (121160361): voltage-dependent calcium channel T type alpha-1I [K04856]
CACNA1S (121159818): voltage-dependent calcium channel L type alpha-1S [K04857]
ITPR1 (121166067): inositol 1,4,5-triphosphate receptor type 1 [K04958]
ITPR2 (121161141): inositol 1,4,5-triphosphate receptor type 2 [K04959]
RYR1 (121153676): (RefSeq) ryanodine receptor 1 isoform X1 [K04961]
121166876: ryanodine receptor 1-like isoform X1 [K04961]
RYR2 (121147922): ryanodine receptor 2 [K04962]
RYR3 (121148844): ryanodine receptor 3 [K04963]
MCOLN1 (121163111): mucolipin 1 [K04992]
MCOLN2 (121161075): mucolipin 2 [K04993]
ERBB2 (121170096): (RefSeq) receptor tyrosine-protein kinase erbB-2 isoform X1 [K05083; EC 2.7.10.1]
ERBB3 (121158875): receptor tyrosine-protein kinase erbB-3 [K05084; EC 2.7.10.1]
ERBB4 (121159379): receptor tyrosine-protein kinase erbB-4 [K05085; EC 2.7.10.1]
121168093: receptor tyrosine-protein kinase erbB-4 [K05085; EC 2.7.10.1]
PDGFRB (121154145): platelet-derived growth factor receptor beta isoform X1 [K05089; EC 2.7.10.1]
FGFR2 (121163953): (RefSeq) fibroblast growth factor receptor 2 isoform X1 [K05093; EC 2.7.10.1]
FGFR3 (121146833): (RefSeq) fibroblast growth factor receptor 3 isoform X1 [K05094; EC 2.7.10.1]
FGFR4 (121153564): (RefSeq) fibroblast growth factor receptor 4 isoform X1 [K05095; EC 2.7.10.1]
121167528: fibroblast growth factor receptor 4 isoform X1 [K05095; EC 2.7.10.1]
FLT1 (121156246): FMS-like tyrosine kinase 1 [K05096; EC 2.7.10.1]
121170118: FMS-like tyrosine kinase 1 [K05096; EC 2.7.10.1]
FLT4 (121145557): FMS-like tyrosine kinase 4 [K05097; EC 2.7.10.1]
KDR (121147053): (RefSeq) vascular endothelial growth factor receptor 2 isoform X1 [K05098; EC 2.7.10.1]
MET (121170862): proto-oncogene tyrosine-protein kinase Met [K05099; EC 2.7.10.1]
MST1R (121165994): (RefSeq) macrophage-stimulating protein receptor isoform X1 [K05100; EC 2.7.10.1]
NTRK3 (121148990): neurotrophic tyrosine kinase, receptor type 3 [K05101; EC 2.7.10.1]
RET (121149791): proto-oncogene tyrosine-protein kinase Ret [K05126; EC 2.7.10.1]
GRIN1 (121172467): glutamate receptor ionotropic, NMDA 1 [K05208]
GRIN2A (121151677): glutamate receptor ionotropic, NMDA 2A [K05209]
GRIN2C (121162448): glutamate receptor ionotropic, NMDA 2C [K05211]
GRIN2D (121155110): glutamate receptor ionotropic, NMDA 2D [K05212]
GRIN3A (121144907): glutamate receptor ionotropic, NMDA 3A [K05213]
GRIN3B (121162987): glutamate receptor ionotropic, NMDA 3B [K05214]
P2RX2 (121160829): P2X purinoceptor 2 [K05216]
P2RX3 (121172166): P2X purinoceptor 3 [K05217]
P2RX4 (121160888): P2X purinoceptor 4 [K05218]
P2RX5 (121170303): P2X purinoceptor 5 [K05219]
P2RX7 (121160887): P2X purinoceptor 7 [K05220]
P2RX6 (121171979): P2X purinoceptor 6 [K05221]
VEGFA (121158383): vascular endothelial growth factor A [K05448]
121158611: vascular endothelial growth factor A [K05448]
VEGFC (121146607): vascular endothelial growth factor C/D [K05449]
VEGFD (121167792): vascular endothelial growth factor C/D [K05449]
PDGFC (121150421): platelet derived growth factor C/D [K05450]
PDGFD (121154272): platelet derived growth factor C/D [K05450]
GDNF (121154641): glial cell derived neurotrophic factor [K05452]
121166703: glial cell derived neurotrophic factor [K05452]
HGF (121150285): hepatocyte growth factor [K05460]
DRD5 (121146825): dopamine receptor D5 [K05840]
SLC8A3 (121153143): solute carrier family 8 (sodium/calcium exchanger) [K05849]
SLC8A2 (121155093): solute carrier family 8 (sodium/calcium exchanger) [K05849]
SLC8A1 (121164836): solute carrier family 8 (sodium/calcium exchanger) [K05849]
ATP2B3 (121152494): P-type Ca2+ transporter type 2B [K05850; EC 7.2.2.10]
ATP2B1 (121156958): P-type Ca2+ transporter type 2B [K05850; EC 7.2.2.10]
ATP2B4 (121159963): P-type Ca2+ transporter type 2B [K05850; EC 7.2.2.10]
ATP2B2 (121166104): P-type Ca2+ transporter type 2B [K05850; EC 7.2.2.10]
PLN (121146198): phospholamban [K05852]
ATP2A1 (121151581): P-type Ca2+ transporter type 2A [K05853; EC 7.2.2.10]
ATP2A2 (121160885): P-type Ca2+ transporter type 2A [K05853; EC 7.2.2.10]
ATP2A3 (121170483): P-type Ca2+ transporter type 2A [K05853; EC 7.2.2.10]
PLCD1 (121145699): (RefSeq) 1-phosphatidylinositol 4,5-bisphosphate phosphodiesterase delta-1 isoform X1 [K05857; EC 3.1.4.11]
PLCD4 (121160535): (RefSeq) 1-phosphatidylinositol 4,5-bisphosphate phosphodiesterase delta-4 isoform X1 [K05857; EC 3.1.4.11]
PLCD3 (121162275): (RefSeq) 1-phosphatidylinositol 4,5-bisphosphate phosphodiesterase delta-3 [K05857; EC 3.1.4.11]
PLCB2 (121148559): (RefSeq) 1-phosphatidylinositol 4,5-bisphosphate phosphodiesterase beta-2 isoform X1 [K05858; EC 3.1.4.11]
PLCB3 (121150217): (RefSeq) 1-phosphatidylinositol 4,5-bisphosphate phosphodiesterase beta-3 isoform X1 [K05858; EC 3.1.4.11]
PLCB1 (121157016): (RefSeq) 1-phosphatidylinositol 4,5-bisphosphate phosphodiesterase beta-1 isoform X1 [K05858; EC 3.1.4.11]
PLCB4 (121157174): (RefSeq) 1-phosphatidylinositol 4,5-bisphosphate phosphodiesterase beta-4 isoform X1 [K05858; EC 3.1.4.11]
PLCG2 (121157882): (RefSeq) 1-phosphatidylinositol 4,5-bisphosphate phosphodiesterase gamma-2 isoform X1 [K05859; EC 3.1.4.11]
PLCE1 (121164312): (RefSeq) 1-phosphatidylinositol 4,5-bisphosphate phosphodiesterase epsilon-1 isoform X1 [K05860; EC 3.1.4.11]
PLCZ1 (121148226): (RefSeq) 1-phosphatidylinositol 4,5-bisphosphate phosphodiesterase zeta-1 isoform X1 [K05861; EC 3.1.4.11]
VDAC1 (121150668): voltage-dependent anion channel protein 1 [K05862]
SLC25A4 (121146363): solute carrier family 25 (mitochondrial adenine nucleotide translocator), member 4/5/6/31 [K05863]
SLC25A31 (121147204): solute carrier family 25 (mitochondrial adenine nucleotide translocator), member 4/5/6/31 [K05863]
121148060: solute carrier family 25 (mitochondrial adenine nucleotide translocator), member 4/5/6/31 [K05863]
SLC25A5 (121169257): solute carrier family 25 (mitochondrial adenine nucleotide translocator), member 4/5/6/31 [K05863]
CAMK4 (121151689): calcium/calmodulin-dependent protein kinase IV [K05869; EC 2.7.11.17]
PTK2B (121146847): focal adhesion kinase 2 [K05871; EC 2.7.10.2]
PPP3R2 (121144908): serine/threonine-protein phosphatase 2B regulatory subunit [K06268]
PPP3R1 (121164911): serine/threonine-protein phosphatase 2B regulatory subunit [K06268]
PHKB (121158107): phosphorylase kinase alpha/beta subunit [K07190]
PHKA2 (121167956): phosphorylase kinase alpha/beta subunit [K07190]
PHKA1 (121169178): phosphorylase kinase alpha/beta subunit [K07190]
ADCY1 (121145781): adenylate cyclase 1 [K08041; EC 4.6.1.1]
ADCY2 (121154425): adenylate cyclase 2 [K08042; EC 4.6.1.1]
ADCY3 (121164722): adenylate cyclase 3 [K08043; EC 4.6.1.1]
ADCY4 (121148746): adenylate cyclase 4 [K08044; EC 4.6.1.1]
ADCY7 (121158099): adenylate cyclase 7 [K08047; EC 4.6.1.1]
ADCY8 (121155949): adenylate cyclase 8 [K08048; EC 4.6.1.1]
ADCY9 (121151714): adenylate cyclase 9 [K08049; EC 4.6.1.1]
121167840: adenylate cyclase 9 [K08049; EC 4.6.1.1]
TGFA (121164886): transforming growth factor, alpha [K08774]
CAMK1D (121147907): calcium/calmodulin-dependent protein kinase I [K08794; EC 2.7.11.17]
CAMK1G (121160012): calcium/calmodulin-dependent protein kinase I [K08794; EC 2.7.11.17]
CAMK1 (121166081): calcium/calmodulin-dependent protein kinase I [K08794; EC 2.7.11.17]
PPIF (121153435): peptidyl-prolyl isomerase F (cyclophilin D) [K09565; EC 5.2.1.8]
121148334: T cell receptor alpha chain V region [K10784]
TNNC2 (121157074): troponin C, skeletal muscle [K12042]
NOS1 (121160806): nitric-oxide synthase, brain [K13240; EC 1.14.13.39]
NOS2 (121169855): nitric-oxide synthase, inducible [K13241; EC 1.14.13.39]
NOS3 (121170732): nitric-oxide synthase, endothelial [K13242; EC 1.14.13.39]
PDE1C (121145636): calcium/calmodulin-dependent 3',5'-cyclic nucleotide phosphodiesterase [K13755; EC 3.1.4.17]
PDE1A (121150925): calcium/calmodulin-dependent 3',5'-cyclic nucleotide phosphodiesterase [K13755; EC 3.1.4.17]
PDE1B (121156407): calcium/calmodulin-dependent 3',5'-cyclic nucleotide phosphodiesterase [K13755; EC 3.1.4.17]
TPCN2 (121150253): two pore calcium channel protein 2 [K14077]
VDAC2 (121153428): voltage-dependent anion channel protein 2 [K15040]
VDAC3 (121165530): voltage-dependent anion channel protein 3 [K15041]
ORAI1 (121160894): (RefSeq) calcium release-activated calcium channel protein 1 [K16056]
ORAI2 (121151456): (RefSeq) protein orai-2 [K16057]
121167984: protein orai-2 [K16057]
ORAI3 (121151527): (RefSeq) protein orai-3 isoform X1 [K16058]
STIM1 (121145519): (RefSeq) stromal interaction molecule 1 isoform X1 [K16059]
VEGFB (121150087): vascular endothelial growth factor B [K16858]
121159253: vascular endothelial growth factor B [K16858]
TPCN1 (121160849): two pore calcium channel protein 1 [K16896]
NFATC2 (121157257): nuclear factor of activated T-cells, cytoplasmic 2 [K17332]
NFATC3 (121157977): nuclear factor of activated T-cells, cytoplasmic 3 [K17333]
NFATC4 (121148613): nuclear factor of activated T-cells, cytoplasmic 4 [K17334]
PDGFB (121160477): platelet-derived growth factor subunit B [K17386]
STIM2 (121146717): stromal interaction molecule 2 [K18196]
FGF1 (121170010): fibroblast growth factor 1 [K18496]
FGF2 (121147506): fibroblast growth factor 2 [K18497]
PRKCB (121151603): classical protein kinase C beta type [K19662; EC 2.7.11.13]
PRKCG (121154931): classical protein kinase C gamma type [K19663; EC 2.7.11.13]
MCU (121153400): calcium uniporter protein, mitochondrial [K20858]
FGF23 (121155565): fibroblast growth factor 23 [K22428]
FGF19 (121150018): fibroblast growth factor 19 [K22603]
SLN (121154277): sarcolipin [K22642]
MRLN (121153338): myoregulin [K22643]
MST1 (121165708): hepatocyte growth factor-like protein [K23441]
CASQ2 (121168701): calsequestrin 2 [K23445]
TRDN (121146143): triadin [K23449]
HRC (121155127): sarcoplasmic reticulum histidine-rich calcium-binding protein [K23450]
CASQ1 (121171519): calsequestrin 1 [K23468]
121144547: another-regulin [K26467]
ARLN (121147541): another-regulin [K26467]
ERLN (121162569): endoregulin [K26468]

The pathway described above: Calcium signaling pathway - Ochotona curzoniae (black-lipped pika)
KEGG pathway ocz04020
Class: Environmental Information Processing > Signal transduction

Ca2+ that enters the cell from the outside is a principal source of signal Ca2+. Entry of Ca2+ is driven by the presence of a large electrochemical gradient across the plasma membrane. Cells use this external source of signal Ca2+ by activating various entry channels with widely different properties. The voltage-operated channels (VOCs) are found in excitable cells and generate the rapid Ca2+ fluxes that control fast cellular processes. There are many other Ca2+-entry channels, such as the receptor-operated channels (ROCs), for example the NMDA (N-methyl-D-aspartate) receptors (NMDARs) that respond to glutamate. There also are second-messenger-operated channels (SMOCs) and store-operated channels (SOCs). The other principal source of Ca2+ for signalling is the internal stores that are located primarily in the endoplasmic/sarcoplasmic reticulum (ER/SR), in which inositol-1,4,5-trisphosphate receptors (IP3Rs) or ryanodine receptors (RYRs) regulate the release of Ca2+. The principal activator of these channels is Ca2+ itself and this process of Ca2+-induced Ca2+ release is central to the mechanism of Ca2+ signalling. Various second messengers or modulators also control the release of Ca2+. IP3, which is generated by pathways using different isoforms of phospholipase C (PLCbeta, delta, epsilon, gamma and zeta), regulates the IP3Rs. Cyclic ADP-ribose (cADPR) releases Ca2+ via RYRs. Nicotinic acid adenine dinucleotide phosphate (NAADP) may activate a distinct Ca2+ release mechanism on separate acidic Ca2+ stores. Ca2+ release via the NAADP-sensitive mechanism may also feedback onto either RYRs or IP3Rs. cADPR and NAADP are generated by CD38. This enzyme might be sensitive to the cellular metabolism, as ATP and NADH inhibit it. The influx of Ca2+ from the environment or release from internal stores causes a very rapid and dramatic increase in cytoplasmic calcium concentration, which has been widely exploited for signal transduction. Some proteins, such as troponin C (TnC) involved in muscle contraction, directly bind to and sense Ca2+. However, in other cases Ca2+ is sensed through intermediate calcium sensors such as calmodulin (CALM).
